L-phenylalanine biosynthesis II in Hypericibacter adhaerens
Subsystem of Hypericibacter-adhaerens (paromita98/RECONSTRUCTION-OF-GENOME-SCALE-METABOLIC-MODEL), a genome-scale metabolic model of Hypericibacter adhaerens. It holds 5 reactions and 4 genes.

reaction | equation | compartment | EC | gene rule | PMID
rxn00490_c0: L-arogenate hydro-lyase (decarboxylating; L-phenylalanine-forming) | H+ + Pretyrosine → H2O + CO2 + L-Phenylalanine | cytosol | 4.2.1.51 | - | -
rxn01256_c0: Chorismate pyruvatemutase | Chorismate → Prephenate | cytosol | 5.4.99.5 | - | -
rxn01000_c0: prephenate hydro-lyase (decarboxylating; phenylpyruvate-forming) | H+ + Prephenate → H2O + CO2 + Phenylpyruvate | cytosol | 4.2.1.51 | - | -
rxn01270_c0: L-arogenate:2-oxoglutarate aminotransferase | Oxaloacetate + Pretyrosine ⇌ L-Aspartate + Prephenate | cytosol | 2.6.1.78 | NZ_CP042582_1_1110880_1112058 or NZ_CP042582_1_1936858_1938024 or NZ_CP042582_1_2632796_2633956 | -
rxn05036_c0: L-arogenate:2-oxoglutarate aminotransferase | 2-Oxoglutarate + Pretyrosine ⇌ L-Glutamate + Prephenate | cytosol | 2.6.1.79 | NZ_CP042582_1_1110883_1112049 or NZ_CP042582_1_2632796_2633956 | -